L-tryptophan biosynthesis in Pandoraea faecigallinarum

Class: Amino-acid biosynthesis. Proteins placed by automatic annotation (unreviewed entries).

Sub-pathway: L-tryptophan from chorismate
Step 1 of 5: anthranilate synthase (EC 4.1.3.27). Genes: trpE (AB870_08730, A0A0H3WRE5)
  chorismate + L-glutamine = anthranilate + pyruvate + L-glutamate + H(+) [RHEA:21732]
Step 2 of 5: anthranilate phosphoribosyltransferase (EC 2.4.2.18). Genes: trpD (AB870_08790, A0A0H3WUB6)
  N-(5-phospho-beta-D-ribosyl)anthranilate + diphosphate = 5-phospho-alpha-D-ribose 1-diphosphate + anthranilate [RHEA:11768]
Step 3 of 5: phosphoribosylanthranilate isomerase (EC 5.3.1.24). Genes: trpF (AB870_20035, A0A0H3WZE4)
  N-(5-phospho-beta-D-ribosyl)anthranilate = 1-(2-carboxyphenylamino)-1-deoxy-D-ribulose 5-phosphate [RHEA:21540]
Step 4 of 5: indole-3-glycerol-phosphate synthase (EC 4.1.1.48). Genes: trpC (AB870_08795, A0A0H3WPV8)
  1-(2-carboxyphenylamino)-1-deoxy-D-ribulose 5-phosphate + H(+) = (1S,2R)-1-C-(indol-3-yl)glycerol 3-phosphate + CO2 + H2O [RHEA:23476]
Step 5 of 5: tryptophan synthase (EC 4.2.1.20). Genes: trpB (AB870_20040, A0A0H3WVZ0), trpA (AB870_20050, A0A0H3WZ05)
  (1S,2R)-1-C-(indol-3-yl)glycerol 3-phosphate + L-serine = D-glyceraldehyde 3-phosphate + L-tryptophan + H2O [RHEA:10532]
